PHAs Metabolism in Solimonas flava DSM 18980
Subsystem of EMBL GEMs Solimonas flava DSM 18980, a genome-scale metabolic model of Solimonas flava DSM 18980. It holds 10 reactions and 1 gene.
The model file names no subsystems; reactions are grouped by the subsystem or pathway that their identifiers have in BiGG, VMH, KEGG or MetaCyc, so a group may be only a fragment of its pathway.

- (R)-3-Hydroxydecanoyl-[acyl-carrier protein] + CoA <=> Acyl carrier protein + (R)-Hydroxydecanoyl-CoA in the cytosol. 3 Hydroxyacyl ACPCoA Transacylase, no gene assigned.
- (R)-3-Hydroxydodecanoyl-[acyl-carrier protein] + CoA <=> Acyl carrier protein + (R)-3-Hydroxydodecanoyl-CoA in the cytosol. 3 Hydroxyacyl ACPCoA Transacylase, no gene assigned.
- (R)-3-Hydroxytetradecanoyl-[acyl-carrier protein] + CoA <=> Acyl carrier protein + (R)-3-hydroxytetradecanoyl-coa in the cytosol. 3 Hydroxyacyl ACPCoA Transacylase, no gene assigned.
- (R)-3-Hydroxyhexanoyl-[acyl-carrier protein] + CoA <=> Acyl carrier protein + (R)-Hydroxyhexanoyl-CoA in the cytosol. 3 Hydroxyacyl ACPCoA Transacylase, no gene assigned.
- (R)-3-Hydroxyoctanoyl-[acyl-carrier protein] + CoA <=> Acyl carrier protein + (R)-Hydroxyoctanoyl-CoA in the cytosol. 3 Hydroxyacyl ACPCoA Transacylase, no gene assigned.
- 3-Oxooctanoyl-CoA + H+ + NADPH <=> NADP+ + (R)-Hydroxyoctanoyl-CoA in the cytosol. 3R  3 Hydroxyacyl CoANADP oxidoreductase (EC 1.1.1.36), encoded by WP_051277868.1.
- 3-Oxohexanoyl-CoA + H+ + NADPH <=> NADP+ + (R)-Hydroxyhexanoyl-CoA in the cytosol. 3R  3 Hydroxyacyl CoANADP oxidoreductase (EC 1.1.1.36), encoded by WP_051277868.1.
- 3-Oxotetradecanoyl-CoA + H+ + NADPH <=> NADP+ + (R)-3-hydroxytetradecanoyl-coa in the cytosol. 3R  3 Hydroxyacyl CoANADP oxidoreductase (EC 1.1.1.36), encoded by WP_051277868.1.
- 3-Oxododecanoyl-CoA + H+ + NADPH <=> NADP+ + (R)-3-Hydroxydodecanoyl-CoA in the cytosol. R  Hydroxyacyl CoANADP oxidoreductase, encoded by WP_051277868.1.
- 3-Oxodecanoyl-CoA + H+ + NADPH <=> NADP+ + (R)-Hydroxydecanoyl-CoA in the cytosol. 3R  3 Hydroxyacyl CoANADP oxidoreductase (EC 1.1.1.36), encoded by WP_051277868.1.